MapMan bin: Protein modification > phosphorylation > CMGC protein kinase superfamily > protein kinase (STN)
Species: Fragaria vesca
Database: MapMan bin assignment (PLAZA 5.0)
Identifier: 18.4.3.8
Parent bin: Protein modification > phosphorylation > CMGC protein kinase superfamily

Genes assigned to this bin (2):
- FvH4_4g28080
- FvH4_6g09630
